Organism: Cellulosimicrobium funkei. Proteins placed by automatic annotation (unreviewed entries).

Sub-pathway: succinyl-CoA from 2-oxoglutarate (dehydrogenase route)
Step 1 of 1: dihydrolipoyllysine-residue succinyltransferase (EC 2.3.1.61); oxoglutarate dehydrogenase (succinyl-transferring) (EC 1.2.4.2). Genes: SAMN05518682_3230 (A0A1N6UL61)
  N(6)-[(R)-dihydrolipoyl]-L-lysyl-[protein] + succinyl-CoA = N(6)-[(R)-S(8)-succinyldihydrolipoyl]-L-lysyl-[protein] + CoA [RHEA:15213]
  N(6)-[(R)-lipoyl]-L-lysyl-[protein] + 2-oxoglutarate + H(+) = N(6)-[(R)-S(8)-succinyldihydrolipoyl]-L-lysyl-[protein] + CO2 [RHEA:12188]

Sub-pathway: succinate from succinyl-CoA (ligase route)
Step 1 of 1: succinate--CoA ligase (ADP-forming) (EC 6.2.1.5); succinate--CoA ligase (GDP-forming) (EC 6.2.1.4). Genes: sucD (SAMN05518682_2462, A0A1N6SQK3), sucC (SAMN05518682_2461, A0A1N6SQK4)
  succinate + ATP + CoA = succinyl-CoA + ADP + phosphate [RHEA:17661]
  GTP + succinate + CoA = succinyl-CoA + GDP + phosphate [RHEA:22120]

Sub-pathway: fumarate from succinate (eukaryal route)
Step 1 of 1: succinate dehydrogenase (EC 1.3.5.1). Genes: SAMN05518682_2670 (A0A1N6T471)
  a quinone + succinate = fumarate + a quinol [RHEA:40523]

Sub-pathway: (S)-malate from fumarate
Step 1 of 1: fumarate hydratase (EC 4.2.1.2). Genes: fumC (SAMN05518682_2621, A0A1N6T1C1)
  (S)-malate = fumarate + H2O [RHEA:12460]

Sub-pathway: oxaloacetate from (S)-malate (quinone route)
Step 1 of 1: malate dehydrogenase (quinone) (EC 1.1.5.4). Genes: mqo (SAMN05518682_2908, A0A1N6TTH5)
  (S)-malate + a quinone = a quinol + oxaloacetate [RHEA:46012]

Sub-pathway: isocitrate from oxaloacetate
Step 1 of 2: citrate synthase (unknown stereospecificity) (EC 2.3.3.16); citrate (Si)-synthase (EC 2.3.3.1). Genes: SAMN05518682_1632 (A0A1N6QL25), SAMN05518682_2652 (A0A1N6T2Q1)
  oxaloacetate + acetyl-CoA + H2O = citrate + CoA + H(+) [RHEA:16845]
Step 2 of 2: aconitate hydratase (EC 4.2.1.3). Genes: SAMN05518682_2233 (A0A1N6S0U1)
  citrate = D-threo-isocitrate [RHEA:10336]

Pathway: tricarboxylic acid cycle (carbohydrate metabolism) in Cellulosimicrobium funkei.
